# Two-component system - Streptomyces phytohabitans
KEGG pathway spih02020
Organism: Streptomyces phytohabitans (Prokaryotes > Bacteria > Actinomycetota > Streptomyces)
Derived from the reference map by orthology, which does not show that the pathway is active here.
Only part of this genome's gene assignments is listed here.
Class: Environmental Information Processing > Signal transduction

Interactions and regulation (reference wiring, genes placed by orthology)
- Orthophosphate is linked to ABXR15_15270 [senX3] (relation type not given).
- ABXR15_09005 [mtrB] activates mtrA by phosphorylation.
- mtrA induces expression of dnaA.

Genes
- cydB (ABXR15_12970): cytochrome bd ubiquinol oxidase subunit II [K00426; EC 7.1.1.7]
- ABXR15_02140: acetyl-CoA C-acetyltransferase [K00626; EC 2.3.1.9]
- ABXR15_06025: [protein-PII] uridylyltransferase [K00990; EC 2.7.7.59]
- ABXR15_20795: alkaline phosphatase D family protein [K01113; EC 3.1.3.1]
- ABXR15_26555: alkaline phosphatase D family protein [K01113; EC 3.1.3.1]
- kdpA (ABXR15_25875): potassium-transporting ATPase potassium-binding subunit [K01546]
- kdpB (ABXR15_25880): potassium-transporting ATPase ATP-binding subunit [K01547; EC 7.2.2.6]
- kdpC (ABXR15_25885): potassium-transporting ATPase KdpC subunit [K01548]
- glnA (ABXR15_21295): type I glutamate--ammonia ligase [K01915; EC 6.3.1.2]
- ABXR15_24940: glutamine synthetase family protein [K01915; EC 6.3.1.2]
- cpaB (ABXR15_08310): pilus assembly protein CpaB [K02279]
- dnaA (ABXR15_13305): chromosomal replication initiator protein [K02313]
- whiG (ABXR15_05930): RNA polymerase sigma factor FliA [K02405]
- ABXR15_09005: HAMP domain-containing sensor histidine kinase [K07654; EC 2.7.13.3]
- mtrA (ABXR15_17250): two-component system, OmpR family, response regulator MtrA [K07670]
- ABXR15_02730: HAMP domain-containing sensor histidine kinase [K07675; EC 2.7.13.3]
- ABXR15_15270: ATP-binding protein [K07768; EC 2.7.13.3]
- ABXR15_07890: trypsin-like peptidase domain-containing protein [K08372; EC 3.4.21.-]
- ABXR15_12775: trypsin-like peptidase domain-containing protein [K08372; EC 3.4.21.-]
- ABXR15_15175: trypsin-like peptidase domain-containing protein [K08372; EC 3.4.21.-]
- ABXR15_00310: M15 family metallopeptidase [K08641; EC 3.4.13.22]
- ABXR15_07055: protein-tyrosine-phosphatase [K25307; EC 3.1.3.48]
- ABXR15_13010: low molecular weight protein-tyrosine-phosphatase [K25307; EC 3.1.3.48]
